A KEGG organism pathway
Organism: Streptococcus sp. NPS 308 (Prokaryotes > Bacteria > Bacilli > Streptococcus)
Genes are placed on KEGG's reference pathway by orthology. The organism may not use every step.

[Reaction sequence 1]
(1) D-Galactose <=> alpha-D-Galactose (R10619, EC 5.1.3.3). Catalysed by aldose 1-epimerase: mro (SNAG_0119).
(2) alpha-D-Galactose => alpha-D-Galactose 1-phosphate. ATP + alpha-D-Galactose <=> ADP + alpha-D-Galactose 1-phosphate (R01092, EC 2.7.1.6). Catalysed by galactokinase: galK (SNAG_0467).
(3) alpha-D-Galactose 1-phosphate + UDP-glucose <=> UDP-alpha-D-galactose + D-Glucose 1-phosphate. UDP-glucose + alpha-D-Galactose 1-phosphate <=> D-Glucose 1-phosphate + UDP-alpha-D-galactose (R00955, EC 2.7.7.12). Catalysed by UDPglucose--hexose-1-phosphate uridylyltransferase: galT (SNAG_0468).
(4) UDP-alpha-D-galactose <=> UDP-glucose. UDP-glucose <=> UDP-alpha-D-galactose (R00291, EC 5.1.3.2). Catalysed by UDP-glucose 4-epimerase: lnpD (SNAG_0583).

[Further reactions]
* UDP-alpha-D-galactose <=> UDP-alpha-D-galactofuranose (R00505, EC 5.4.99.9). Catalysed by UDP-galactopyranose mutase: glf (SNAG_1592).
* D-Tagatose 6-phosphate <=> D-Tagatose 1,6-bisphosphate. D-Tagatose 6-phosphate + ATP <=> D-Tagatose 1,6-bisphosphate + ADP (R03236, EC 2.7.1.11, 2.7.1.144). Catalysed by 6-phosphofructokinase 1: pfkA (SNAG_1149); tagatose 6-phosphate kinase: lacC_1 (SNAG_1086).
* D-Tagatose 1,6-bisphosphate <=> Glycerone phosphate + D-Glyceraldehyde 3-phosphate (R01069, EC 4.1.2.40). Catalysed by tagatose 1,6-diphosphate aldolase: lacD_1 (SNAG_0118), lacD_2 (SNAG_1085).
* D-Tagatose 6-phosphate <=> D-Tagatose 1,6-bisphosphate. CTP + D-Tagatose 6-phosphate <=> CDP + D-Tagatose 1,6-bisphosphate (R03237, EC 2.7.1.11). Catalysed by 6-phosphofructokinase 1: pfkA.
* D-Tagatose 6-phosphate <=> D-Tagatose 1,6-bisphosphate. UTP + D-Tagatose 6-phosphate <=> UDP + D-Tagatose 1,6-bisphosphate (R03238, EC 2.7.1.11). Catalysed by 6-phosphofructokinase 1: pfkA.
* D-Tagatose 6-phosphate <=> D-Tagatose 1,6-bisphosphate. ITP + D-Tagatose 6-phosphate <=> IDP + D-Tagatose 1,6-bisphosphate (R03239, EC 2.7.1.11). Catalysed by 6-phosphofructokinase 1: pfkA.
* Lactose => alpha-D-Glucose + D-Galactose. Lactose + H2O <=> alpha-D-Glucose + D-Galactose (R01678, EC 3.2.1.23). Catalysed by beta-galactosidase: lacZ (SNAG_0666).
* alpha-D-Glucose <=> alpha-D-Glucose 6-phosphate. ATP + alpha-D-Glucose <=> ADP + alpha-D-Glucose 6-phosphate (R01786, EC 2.7.1.2). Catalysed by glucokinase: glcK (SNAG_0658).
* D-Galactose 6-phosphate <=> D-Tagatose 6-phosphate (R03240, EC 5.3.1.26). Catalysed by galactose-6-phosphate isomerase: lacB (SNAG_1087), lacA (SNAG_1088).
* Galactan => D-Galactose. Galactan + H2O <=> D-Galactose + Galactan (R01105, EC 3.2.1.23). Catalysed by beta-galactosidase: lacZ; beta-galactosidase: bga (SNAG_0112).
* Sucrose => D-Glucose + D-Fructose. Sucrose + H2O <=> D-Fructose + D-Glucose (R00801, EC 3.2.1.26). Catalysed by beta-fructofuranosidase: scrB (SNAG_1499).
* Raffinose => Melibiose. Raffinose + H2O <=> Melibiose + D-Fructose (R02410, EC 3.2.1.26). Catalysed by beta-fructofuranosidase: scrB.
* Stachyose => D-Gal alpha 1->6D-Gal alpha 1->6D-Glucose. Stachyose + H2O <=> D-Gal alpha 1->6D-Gal alpha 1->6D-Glucose + D-Fructose (R03635, EC 3.2.1.26). Catalysed by beta-fructofuranosidase: scrB.
* D-Glucose 1-phosphate <=> UDP-glucose. UTP + D-Glucose 1-phosphate <=> Diphosphate + UDP-glucose (R00289, EC 2.7.7.9). Catalysed by UTP--glucose-1-phosphate uridylyltransferase: gtaB (SNAG_0200).
* D-Glucose 1-phosphate <=> alpha-D-Glucose 6-phosphate (R00959, EC 5.4.2.2). Catalysed by phosphoglucomutase: pgcA (SNAG_0961).
* D-Galactosamine 6-phosphate => D-Tagatose 6-phosphate. D-Galactosamine 6-phosphate + H2O <=> D-Tagatose 6-phosphate + Ammonia (R08365, EC 3.5.99.-). Catalysed by D-galactosamine 6-phosphate deaminase/isomerase: agaS (SNAG_0117).

The pathway described above: Galactose metabolism - Streptococcus sp. NPS 308
KEGG pathway strn00052
Class: Metabolism > Carbohydrate metabolism

[Modules complete in this genome]
* Galactose degradation, Leloir pathway, galactose => alpha-D-glucose-1P (M00632)
* UDP-Gal biosynthesis, Gal => UDP-Gal (M00554)
* UDP-Galf biosynthesis, UDP-Glc => UDP-Galf (M01004)
